AGORA2 Lactobacillus camelliae DSM 22697 JCM 13995: Pentose and glucuronate interconversions
Organism: Lactobacillus camelliae DSM 22697 JCM 13995
8 reactions and 6 genes.
Reactions are grouped by the subsystem they have in other AGORA2 strains.

reaction | equation | compartment | EC | gene rule | PMID
L-arabinitol:NADP oxidoreductase | L-arabinitol + NADP+ <=> L-arabinose + H+ + NADPH | cytoplasm | 1.1.1.21 | JCM13995_RS03465 or JCM13995_RS05315 | -
L-arabinose isomerase | L-arabinose <=> L-Ribulose | cytoplasm | 5.3.1.4 | - | -
2-dehydro-3-deoxygluconokinase | 2-Dehydro-3-deoxy-D-gluconate + ATP => 2-Dehydro-3-deoxy-D-gluconate 6-phosphate + ADP + H+ | cytoplasm | 2.7.1.178, 2.7.1.45 | JCM13995_RS07205 | -
glucuronate isomerase (D-glucuronate) | D-glucuronate <=> D-Fructuronate | cytoplasm | 5.3.1.12 | JCM13995_RS09195 | -
Mannonate oxidoreductase | D-Mannonate + NAD+ <=> D-Fructuronate + H+ + NADH | cytoplasm | 1.1.1.57 | JCM13995_RS06350 | -
glucuronate isomerase (D-galacturonate) | D-Galacturonate <=> D-Tagaturonate | cytoplasm | 5.3.1.12 | JCM13995_RS09195 | -
L-ribulose-phosphate 4-epimerase | L-Ribulose 5-phosphate <=> D-xylulose 5-phosphate(2-) | cytoplasm | 5.1.3.4 | JCM13995_RS07455 | -
xylose isomerase | aldehydo-D-xylose <=> D-xylulose | cytoplasm | 5.3.1.5 | - | -

Genes: JCM13995_RS03465, JCM13995_RS05315, JCM13995_RS07205, JCM13995_RS09195, JCM13995_RS06350, JCM13995_RS07455